Lysine biosynthesis - Rhodobiaceae bacterium SMS8
KEGG pathway rbs00300
Organism: Rhodobiaceae bacterium SMS8 (Prokaryotes > Bacteria > Alphaproteobacteria > unclassified Rhodobiaceae)
Genes are placed on KEGG's reference pathway by orthology. The organism may not use every step.
Only part of this genome's gene assignments is listed here.
Class: Metabolism > Amino acid metabolism

Lysine biosynthesis, succinyl-DAP pathway, aspartate => lysine (module M00016, complete in this genome):
Step 1: L-Aspartate => 4-Phospho-L-aspartate. ATP + L-Aspartate <=> ADP + 4-Phospho-L-aspartate (R00480, EC 2.7.2.4). Catalysed by aspartate kinase: RHODOSMS8_02529.
Step 2: 4-Phospho-L-aspartate => L-Aspartate 4-semialdehyde. L-Aspartate 4-semialdehyde + Orthophosphate + NADP+ <=> 4-Phospho-L-aspartate + NADPH + H+ (R02291, EC 1.2.1.11). Catalysed by aspartate-semialdehyde dehydrogenase: asd2 (RHODOSMS8_02870).
Step 3: L-Aspartate 4-semialdehyde => (2S,4S)-4-Hydroxy-2,3,4,5-tetrahydrodipicolinate. L-Aspartate 4-semialdehyde + Pyruvate <=> (2S,4S)-4-Hydroxy-2,3,4,5-tetrahydrodipicolinate + H2O (R10147, EC 4.3.3.7). Catalysed by 4-hydroxy-tetrahydrodipicolinate synthase: dapA (RHODOSMS8_01285).
Step 4: (2S,4S)-4-Hydroxy-2,3,4,5-tetrahydrodipicolinate => 2,3,4,5-Tetrahydrodipicolinate. 2,3,4,5-Tetrahydrodipicolinate + NAD+ + H2O <=> (2S,4S)-4-Hydroxy-2,3,4,5-tetrahydrodipicolinate + NADH + H+ (R04198, EC 1.17.1.8). Catalysed by 4-hydroxy-tetrahydrodipicolinate reductase: dapB (RHODOSMS8_03150). Alternatively: 2,3,4,5-Tetrahydrodipicolinate + NADP+ + H2O <=> (2S,4S)-4-Hydroxy-2,3,4,5-tetrahydrodipicolinate + NADPH + H+ (R04199, EC 1.17.1.8). Catalysed by 4-hydroxy-tetrahydrodipicolinate reductase: dapB.
Step 5: 2,3,4,5-Tetrahydrodipicolinate => N-Succinyl-2-L-amino-6-oxoheptanedioate. Succinyl-CoA + 2,3,4,5-Tetrahydrodipicolinate + H2O <=> CoA + N-Succinyl-2-L-amino-6-oxoheptanedioate (R04365, EC 2.3.1.117). Catalysed by 2,3,4,5-tetrahydropyridine-2,6-dicarboxylate N-succinyltransferase: dapD (RHODOSMS8_03585).
Step 6: N-Succinyl-2-L-amino-6-oxoheptanedioate <=> N-Succinyl-LL-2,6-diaminoheptanedioate. N-Succinyl-LL-2,6-diaminoheptanedioate + 2-Oxoglutarate <=> N-Succinyl-2-L-amino-6-oxoheptanedioate + L-Glutamate (R04475, EC 2.6.1.17). Catalysed by acetylornithine/N-succinyldiaminopimelate aminotransferase: aruC (RHODOSMS8_03665); N-succinyldiaminopimelate aminotransferase: ybdL (RHODOSMS8_00820).
Step 7: N-Succinyl-LL-2,6-diaminoheptanedioate => LL-2,6-Diaminoheptanedioate. N-Succinyl-LL-2,6-diaminoheptanedioate + H2O <=> Succinate + LL-2,6-Diaminoheptanedioate (R02734, EC 3.5.1.18). Catalysed by succinyl-diaminopimelate desuccinylase: dapE (RHODOSMS8_03584).
Step 8: LL-2,6-Diaminoheptanedioate <=> meso-2,6-Diaminoheptanedioate (R02735, EC 5.1.1.7). Catalysed by diaminopimelate epimerase: dapF (RHODOSMS8_02885).
Step 9: meso-2,6-Diaminoheptanedioate => L-Lysine. meso-2,6-Diaminoheptanedioate <=> L-Lysine + CO2 (R00451, EC 4.1.1.20). Catalysed by diaminopimelate decarboxylase: lysA (RHODOSMS8_02676).

Further reactions:
  meso-2,6-Diaminoheptanedioate => UDP-N-acetylmuramoyl-L-alanyl-gamma-D-glutamyl-meso-2,6-diaminopimelate. ATP + UDP-N-acetylmuramoyl-L-alanyl-D-glutamate + meso-2,6-Diaminoheptanedioate <=> ADP + Orthophosphate + UDP-N-acetylmuramoyl-L-alanyl-gamma-D-glutamyl-meso-2,6-diaminopimelate (R02788, EC 6.3.2.13). Catalysed by UDP-N-acetylmuramoyl-L-alanyl-D-glutamate--2,6-diaminopimelate ligase: murE (RHODOSMS8_01901).
  UDP-N-acetylmuramoyl-L-alanyl-gamma-D-glutamyl-meso-2,6-diaminopimelate => UDP-N-acetylmuramoyl-L-alanyl-D-glutamyl-6-carboxy-L-lysyl-D-alanyl-D-alanine. ATP + UDP-N-acetylmuramoyl-L-alanyl-gamma-D-glutamyl-meso-2,6-diaminopimelate + D-Alanyl-D-alanine <=> ADP + Orthophosphate + UDP-N-acetylmuramoyl-L-alanyl-D-glutamyl-6-carboxy-L-lysyl-D-alanyl-D-alanine (R04617, EC 6.3.2.10). Catalysed by UDP-N-acetylmuramoyl-tripeptide--D-alanyl-D-alanine ligase: murF (RHODOSMS8_01900).
  L-Homoserine <=> L-Aspartate 4-semialdehyde. L-Homoserine + NAD+ <=> L-Aspartate 4-semialdehyde + NADH + H+ (R01773, EC 1.1.1.3). Catalysed by homoserine dehydrogenase: hom (RHODOSMS8_01191).
  L-Homoserine <=> L-Aspartate 4-semialdehyde. L-Homoserine + NADP+ <=> L-Aspartate 4-semialdehyde + NADPH + H+ (R01775, EC 1.1.1.3). Catalysed by homoserine dehydrogenase: hom.

Modules complete in this genome:
  Lysine biosynthesis, succinyl-DAP pathway, aspartate => lysine (M00016)
